Vesicle trafficking > post-Golgi trafficking > vesicle tethering > TRAPP-II complex-specific components > component TRAPPC13
Populus trichocarpa, MapMan bin assignment (PLAZA 5.0)

Identifier: 22.3.4.6.4
Parent bin: Vesicle trafficking > post-Golgi trafficking > vesicle tethering > TRAPP-II complex-specific components

Genes assigned to this bin (1):
- LOC7456811 (uncharacterized LOC7456811)
